Selenocysteinyl-tRNA(Sec) biosynthesis in Liquorilactobacillus aquaticus DSM 21051

Class: Aminoacyl-tRNA biosynthesis. Proteins placed by automatic annotation (unreviewed entries).

Sub-pathway: L-seryl-tRNA(Sec) from L-serine and tRNA(Sec)
Step 1 of 1: serine--tRNA ligase (EC 6.1.1.11). Genes: serS (FC19_GL001668, A0A0R2DB42)
  tRNA(Sec) + L-serine + ATP = L-seryl-tRNA(Sec) + AMP + diphosphate + H(+) [RHEA:42580]
  tRNA(Ser) + L-serine + ATP = L-seryl-tRNA(Ser) + AMP + diphosphate + H(+) [RHEA:12292]
